# Riboflavin metabolism - Allofrancisella frigidaquae
KEGG pathway afri00740
Organism: Allofrancisella frigidaquae (Prokaryotes > Bacteria > other Gammaproteobacteria > Allofrancisella)
Projected from a reference pathway through KEGG orthologs, so not all of it need apply to this organism.
Only part of this genome's gene assignments is listed here.
Class: Metabolism > Metabolism of cofactors and vitamins

Riboflavin biosynthesis, plants and bacteria, GTP => riboflavin/FMN/FAD (module M00125, partly present):
1) GTP => 2,5-Diamino-6-(5-phospho-D-ribosylamino)pyrimidin-4(3H)-one. GTP + 4 H2O <=> Formate + 2,5-Diamino-6-(5-phospho-D-ribosylamino)pyrimidin-4(3H)-one + 2 Orthophosphate (R00425, EC 3.5.4.25). Catalysed by 3,4-dihydroxy 2-butanone 4-phosphate synthase / GTP cyclohydrolase II: ribB (E3E15_07495).
2) 2,5-Diamino-6-(5-phospho-D-ribosylamino)pyrimidin-4(3H)-one => 5-Amino-6-(5'-phosphoribosylamino)uracil. 2,5-Diamino-6-(5-phospho-D-ribosylamino)pyrimidin-4(3H)-one + H2O <=> 5-Amino-6-(5'-phosphoribosylamino)uracil + Ammonia (R03459, EC 3.5.4.26). Catalysed by diaminohydroxyphosphoribosylaminopyrimidine deaminase / 5-amino-6-(5-phosphoribosylamino)uracil reductase: ribD (E3E15_07485).
3) 5-Amino-6-(5'-phosphoribosylamino)uracil => 5-Amino-6-(5'-phospho-D-ribitylamino)uracil. 5-Amino-6-(5'-phospho-D-ribitylamino)uracil + NADP+ <=> 5-Amino-6-(5'-phosphoribosylamino)uracil + NADPH + H+ (R03458, EC 1.1.1.193). Catalysed by diaminohydroxyphosphoribosylaminopyrimidine deaminase / 5-amino-6-(5-phosphoribosylamino)uracil reductase: ribD.
4) 5-Amino-6-(5'-phospho-D-ribitylamino)uracil => 5-Amino-6-(1-D-ribitylamino)uracil. Reaction R07280.
5) New starting compound: D-Ribulose 5-phosphate => L-3,4-Dihydroxybutan-2-one 4-phosphate. D-Ribulose 5-phosphate <=> L-3,4-Dihydroxybutan-2-one 4-phosphate + Formate (R07281, EC 4.1.99.12). Catalysed by 3,4-dihydroxy 2-butanone 4-phosphate synthase / GTP cyclohydrolase II: ribB.
6) 5-Amino-6-(1-D-ribitylamino)uracil + L-3,4-Dihydroxybutan-2-one 4-phosphate => 6,7-Dimethyl-8-(D-ribityl)lumazine. 5-Amino-6-(1-D-ribitylamino)uracil + L-3,4-Dihydroxybutan-2-one 4-phosphate <=> 6,7-Dimethyl-8-(D-ribityl)lumazine + 2 H2O + Orthophosphate (R04457, EC 2.5.1.78). Catalysed by 6,7-dimethyl-8-ribityllumazine synthase: E3E15_07500.
7) 6,7-Dimethyl-8-(D-ribityl)lumazine => Riboflavin. 2 6,7-Dimethyl-8-(D-ribityl)lumazine <=> Riboflavin + 5-Amino-6-(1-D-ribitylamino)uracil (R00066, EC 2.5.1.9). Catalysed by riboflavin synthase: E3E15_07490.
8) Riboflavin => FMN. ATP + Riboflavin <=> ADP + FMN (R00549, EC 2.7.1.26). Catalysed by riboflavin kinase / FMN adenylyltransferase: ribF (E3E15_06210).
9) FMN => FAD. ATP + FMN <=> Diphosphate + FAD (R00161, EC 2.7.7.2). Catalysed by riboflavin kinase / FMN adenylyltransferase: ribF.
